A KEGG organism pathway
Organism: Metapseudomonas otitidis (Prokaryotes > Bacteria > other Gammaproteobacteria > Metapseudomonas)
Derived from the reference map by orthology, which does not show that the pathway is active here.

Interactions and regulation (reference wiring, genes placed by orthology)
Key: -> activation, -| inhibition, => induced expression, =| repressed expression, --- binding, -+- dissociation, ..> indirect effect, -/- lost interaction, ... state change.
PtoMrB4_12600 [MMAB] -> Cob(II)alamin (binding/association)

Genes
metH (PtoMrB4_19070): methionine synthase [K00548; EC 2.1.1.13]
PtoMrB4_12600: ATP--cobalamin adenosyltransferase [K00798; EC 2.5.1.17]

The pathway described above: Cobalamin transport and metabolism - Metapseudomonas otitidis
KEGG pathway poj04980
Class: Organismal Systems > Digestive system
